Organism: Shewanella frigidimarina NCIMB 400. Proteins placed by automatic annotation (unreviewed entries).

Member: acyl phosphate:glycerol-3-phosphate acyltransferase (EC 2.3.1.275). Genes: plsY (Sfri_2991, Q07YT4)
  an acyl phosphate + sn-glycerol 3-phosphate = a 1-acyl-sn-glycero-3-phosphate + phosphate [RHEA:34075]

Pathway: phospholipid metabolism (lipid metabolism) in Shewanella frigidimarina NCIMB 400.
